# Protein homeostasis > ubiquitin-proteasome system > N-degron pathways > Pro/N-degron pathway > GID ubiquitination complex > N-recognin component GID4/GID10

Organism: Pisum sativum
Source: MapMan bin assignment (PLAZA 5.0)

Genes assigned to this bin (1):
- Psat7g239840

Identifier: 19.2.1.3.1.4
Parent bin: Protein homeostasis > ubiquitin-proteasome system > N-degron pathways > Pro/N-degron pathway > GID ubiquitination complex
